Organism: Utricularia gibba
Source: MapMan bin assignment (PLAZA 5.0)

Genes assigned to this bin (2):
- unitig_61.g26091
- unitig_62.g23256

MapMan bin: RNA biosynthesis > RNA polymerase II-dependent transcription > transcription co-activation > SAGA complex > HAT histone acetyltransferase module > component ADA2
Identifier: 15.3.4.3.1.2
Parent bin: RNA biosynthesis > RNA polymerase II-dependent transcription > transcription co-activation > SAGA complex > HAT histone acetyltransferase module
